Organism: Corchorus capsularis

Inferred computationally, by protein orthology, from the curated rice pathway; names of forms and residue numbers follow that pathway's proteins.

Steps, following the curated links (steps without a link are placed after those that make their inputs):

Step 1: Phosphoglucomutase
Inputs: G6P
Outputs: G1P
Takes place in: cytosol
Catalyst: phosphoglucomutase, phosphoglucomutase activity (EC 5.4.2.2)
Where:
  G6P = alpha-D-glucose 6-phosphate(2-)
  G1P = alpha-D-glucose 1-phosphate(2-)
  phosphoglucomutase = any of CCACVL1_23974, CCACVL1_09906
Follows, from another pathway: UTP--glucose-1-phosphate uridylyltransferase
Leads to: step 2
Leads on, in another pathway, to: UTP--glucose-1-phosphate uridylyltransferase; alpha-D-glucose 6-phosphate <=> fructose-6-phosphate [cytosol]; ADP-glucose pyrophosphorylase (AGPase); Glucose-1-phosphate adenylyltransferase (amyloplast)

Step 2: UTP--glucose-1-phosphate uridylyltransferase
Inputs: G1P + UTP
Outputs: PPi + UDP-Glc
Takes place in: cytosol
Where:
  UDP-Glc = UDP-alpha-D-glucose(2-)

Step 3: Sucrose-phosphate synthase
Inputs: UDP-Glc + Fru(6)P
Outputs: UDP + sucrose-6-phosphate
Takes place in: cytosol
Catalyst: sucrose-phosphate synthase, sucrose-phosphate synthase activity (EC 2.4.1.14)
Where:
  Fru(6)P = beta-D-fructofuranose 6-phosphate(2-)
  sucrose-6-phosphate = sucrose 6(F)-phosphate
  sucrose-phosphate synthase = any of Homologues of sucrose-phosphate synthase (LOC_OS08G20660.1), CCACVL1_18519
  Homologues of sucrose-phosphate synthase (LOC_OS08G20660.1) = any of CCACVL1_17433, CCACVL1_09526
Follows, from another pathway: UTP--glucose-1-phosphate uridylyltransferase
Leads to: step 4

Step 4: Sucrose-phosphatase
Inputs: H2O + sucrose-6-phosphate
Outputs: Pi + Suc
Takes place in: cytosol
Catalyst: Homologues of sucrose-phosphatase (LOC_OS01G27880.1), sucrose-phosphate phosphatase activity (EC 3.1.3.24)
Where:
  Suc = sucrose
  Homologues of sucrose-phosphatase (LOC_OS01G27880.1) = any of CCACVL1_30439, CCACVL1_05620

Step 5: Sucrose synthase
Inputs: Fru + UDP-Glc
Outputs: Suc + UDP
Takes place in: cytosol
Catalyst: sucrose synthase, sucrose synthase activity (EC 2.4.1.13)
Where:
  Fru = D-fructose
  sucrose synthase = any of Homologues of sucrose synthase (LOC_OS07G42490.1), CCACVL1_24596, CCACVL1_22205
  Homologues of sucrose synthase (LOC_OS07G42490.1) = any of CCACVL1_20774, CCACVL1_20778
Follows, from another pathway: UDP-glucose 4-epimerase; UTP--glucose-1-phosphate uridylyltransferase
Leads on, in another pathway, to: UTP--glucose-1-phosphate uridylyltransferase

Members (11): CCACVL1_05620, CCACVL1_09526, CCACVL1_09906, CCACVL1_17433, CCACVL1_18519, CCACVL1_20774, CCACVL1_20778, CCACVL1_22205, CCACVL1_23974, CCACVL1_24596, CCACVL1_30439

Pathway: Sucrose biosynthesis
Plant Reactome R-CCP-1119465; GO: sucrose biosynthetic process (GO:0005986)

Part of: Carbohydrate metabolism